Clusters of the STRING functional association network
Organism: Microtetraspora glauca

Two-component regulatory system: GCA_001570385_00287; GCA_001570385_00621; GCA_001570385_00857; GCA_001570385_00898; GCA_001570385_00899; GCA_001570385_01283; GCA_001570385_01284; GCA_001570385_01408; GCA_001570385_02623; GCA_001570385_02624; GCA_001570385_02894; GCA_001570385_02922; GCA_001570385_02952; GCA_001570385_02953; GCA_001570385_04074; GCA_001570385_04075; GCA_001570385_04309; GCA_001570385_04580; GCA_001570385_05409; GCA_001570385_05410; GCA_001570385_05519; GCA_001570385_05520; GCA_001570385_06765; GCA_001570385_06766; GCA_001570385_07183; GCA_001570385_07184; GCA_001570385_07301; GCA_001570385_07777; GCA_001570385_07778; GCA_001570385_08358; GCA_001570385_08359; GCA_001570385_08400
Two-component regulatory system: GCA_001570385_00287; GCA_001570385_00621; GCA_001570385_00898; GCA_001570385_00899; GCA_001570385_01283; GCA_001570385_01284; GCA_001570385_01408; GCA_001570385_02623; GCA_001570385_02624; GCA_001570385_02894; GCA_001570385_02922; GCA_001570385_04074; GCA_001570385_04075; GCA_001570385_04309; GCA_001570385_04580; GCA_001570385_05409; GCA_001570385_05410; GCA_001570385_05519; GCA_001570385_05520; GCA_001570385_07183; GCA_001570385_07184; GCA_001570385_07301; GCA_001570385_07777; GCA_001570385_07778; GCA_001570385_08358; GCA_001570385_08359; GCA_001570385_08400
Two-component regulatory system, and PAS domain: GCA_001570385_00287; GCA_001570385_00621; GCA_001570385_00898; GCA_001570385_00899; GCA_001570385_01283; GCA_001570385_01284; GCA_001570385_01408; GCA_001570385_02894; GCA_001570385_02922; GCA_001570385_04074; GCA_001570385_04075; GCA_001570385_04309; GCA_001570385_05409; GCA_001570385_05410; GCA_001570385_07183; GCA_001570385_07184; GCA_001570385_07301; GCA_001570385_08358; GCA_001570385_08359
His Kinase A (phosphoacceptor) domain, and Phosphoric diester hydrolase activity: GCA_001570385_00621; GCA_001570385_00898; GCA_001570385_00899; GCA_001570385_04074; GCA_001570385_04075; GCA_001570385_04309; GCA_001570385_07301
Two-component regulatory system: GCA_001570385_00287; GCA_001570385_01283; GCA_001570385_01284; GCA_001570385_01408; GCA_001570385_02894; GCA_001570385_02922; GCA_001570385_05409; GCA_001570385_05410
Two-component regulatory system: GCA_001570385_04580; GCA_001570385_05519; GCA_001570385_05520; GCA_001570385_07777; GCA_001570385_07778; GCA_001570385_08400
Mixed, incl. Diguanylate cyclase, and Bacterial signalling protein N terminal repeat: GCA_001570385_00498; GCA_001570385_00499; GCA_001570385_00500; GCA_001570385_01196; GCA_001570385_01475; GCA_001570385_01477; GCA_001570385_01769; GCA_001570385_02212; GCA_001570385_02734; GCA_001570385_02742; GCA_001570385_02874; GCA_001570385_02875; GCA_001570385_03269; GCA_001570385_03483; GCA_001570385_03541; GCA_001570385_03939; GCA_001570385_04442; GCA_001570385_06233; GCA_001570385_07300; GCA_001570385_07618
Mixed, incl. Diguanylate cyclase activity, and PAS domain: GCA_001570385_01196; GCA_001570385_01477; GCA_001570385_01769; GCA_001570385_02212; GCA_001570385_02734; GCA_001570385_02874; GCA_001570385_02875; GCA_001570385_03541; GCA_001570385_04442; GCA_001570385_07300; GCA_001570385_07618
Motif C-terminal to PAS motifs (likely to contribute to PAS structural domain), and PAS domain: GCA_001570385_01477; GCA_001570385_02734; GCA_001570385_03541; GCA_001570385_04442; GCA_001570385_07300
Bacterial signalling protein N terminal repeat, and Putative diguanylate phosphodiesterase: GCA_001570385_02742; GCA_001570385_03269; GCA_001570385_03483; GCA_001570385_03939; GCA_001570385_06233
AAA ATPase domain, and Helix_turn_helix, Lux Regulon: GCA_001570385_00589; GCA_001570385_00845; GCA_001570385_01468; GCA_001570385_01896; GCA_001570385_02159; GCA_001570385_03161; GCA_001570385_03824; GCA_001570385_05035; GCA_001570385_05574; GCA_001570385_06639; GCA_001570385_08233
Cyclase activity: GCA_001570385_00589; GCA_001570385_01896; GCA_001570385_03161; GCA_001570385_05035; GCA_001570385_05574
Short chain dehydrogenase, and Phenol-containing compound catabolic process: GCA_001570385_00266; GCA_001570385_00267; GCA_001570385_00268; GCA_001570385_00269; GCA_001570385_00270
Mixed, incl. Vancomycin resistance, and Two-component regulatory system: GCA_001570385_02109; GCA_001570385_02110; GCA_001570385_02111; GCA_001570385_02112; GCA_001570385_02113; GCA_001570385_02114
Mixed, incl. GtrA-like protein, and FAD dependent oxidoreductase: GCA_001570385_08055; GCA_001570385_08056; GCA_001570385_08057; GCA_001570385_08058; GCA_001570385_08059
Mixed, incl. Queuosine metabolic process, and Domain present in phytochromes and cGMP-specific phosphodiesterases.: GCA_001570385_01736; GCA_001570385_01737; GCA_001570385_01738; GCA_001570385_01739; GCA_001570385_01740
Mixed, incl. GTPase regulator activity, and Sequence-specific DNA binding: GCA_001570385_05867; GCA_001570385_05868; GCA_001570385_05869; GCA_001570385_05870; GCA_001570385_05871; GCA_001570385_05872
P-type ion transporter activity, and Osmosensitive K+ channel His kinase sensor domain: GCA_001570385_02598; GCA_001570385_02599; GCA_001570385_02600; GCA_001570385_02601; GCA_001570385_02602; GCA_001570385_02603; GCA_001570385_02604; GCA_001570385_05205; GCA_001570385_05207; GCA_001570385_05208; GCA_001570385_05209; GCA_001570385_07711; GCA_001570385_07712; GCA_001570385_07713
P-type ion transporter activity, and Osmosensitive K+ channel His kinase sensor domain: GCA_001570385_05205; GCA_001570385_05207; GCA_001570385_05208; GCA_001570385_05209; GCA_001570385_07711; GCA_001570385_07712; GCA_001570385_07713
P-type ion transporter activity, and Osmosensitive K+ channel His kinase sensor domain: GCA_001570385_02598; GCA_001570385_02599; GCA_001570385_02600; GCA_001570385_02601; GCA_001570385_02602
Mixed, incl. 2OG-Fe(II) oxygenase superfamily, and Helix_turn_helix, mercury resistance: GCA_001570385_04953; GCA_001570385_05855; GCA_001570385_05908; GCA_001570385_05909; GCA_001570385_05910; GCA_001570385_08337
Mixed, incl. Putative restriction endonuclease, and Methyltransferase domain: GCA_001570385_00015; GCA_001570385_00385; GCA_001570385_02710; GCA_001570385_02711; GCA_001570385_04173; GCA_001570385_04174; GCA_001570385_04175
Mixed, incl. Homoserine kinase activity, and Sporulation: GCA_001570385_05817; GCA_001570385_05818; GCA_001570385_05819; GCA_001570385_05821; GCA_001570385_06814
Mixed, incl. Group II intron, maturase-specific domain, and tRNA 3-end processing: GCA_001570385_02002; GCA_001570385_03494; GCA_001570385_03584; GCA_001570385_04368; GCA_001570385_06129; GCA_001570385_06130; GCA_001570385_06131; GCA_001570385_06132; GCA_001570385_06133; GCA_001570385_06134; GCA_001570385_06135; GCA_001570385_08343
Mixed, incl. tRNA 3-end processing, and Metal ion transmembrane transporter activity: GCA_001570385_06129; GCA_001570385_06130; GCA_001570385_06131; GCA_001570385_06132; GCA_001570385_06133; GCA_001570385_06134
Mixed, incl. Group II intron, maturase-specific domain, and Acetyltransferase (GNAT) domain: GCA_001570385_02002; GCA_001570385_03494; GCA_001570385_03584; GCA_001570385_04368; GCA_001570385_06135; GCA_001570385_08343
Uncharacterized: GCA_001570385_00307; GCA_001570385_00308; GCA_001570385_00497; GCA_001570385_00746; GCA_001570385_01215; GCA_001570385_01216; GCA_001570385_01217; GCA_001570385_01448; GCA_001570385_01449; GCA_001570385_01450; GCA_001570385_02001; GCA_001570385_02278; GCA_001570385_03425; GCA_001570385_03601; GCA_001570385_05055; GCA_001570385_05230; GCA_001570385_05231; GCA_001570385_05232; GCA_001570385_05236; GCA_001570385_05482; GCA_001570385_05483; GCA_001570385_05484; GCA_001570385_05720; GCA_001570385_05722; GCA_001570385_05723; GCA_001570385_05950; GCA_001570385_05951; GCA_001570385_06054; GCA_001570385_06689; GCA_001570385_06690; GCA_001570385_06691; GCA_001570385_06692; GCA_001570385_06735; GCA_001570385_06736; GCA_001570385_06737; GCA_001570385_06738; GCA_001570385_06739; GCA_001570385_06740; GCA_001570385_07327; GCA_001570385_07329; GCA_001570385_07330; GCA_001570385_07331; GCA_001570385_07884; GCA_001570385_07953; GCA_001570385_08089; GCA_001570385_08091
Mostly uncharacterized, incl. NACHT domain, and Lipid degradation: GCA_001570385_00307; GCA_001570385_00308; GCA_001570385_00746; GCA_001570385_01215; GCA_001570385_01216; GCA_001570385_01217; GCA_001570385_02001; GCA_001570385_02278; GCA_001570385_03425; GCA_001570385_03601; GCA_001570385_05055; GCA_001570385_05236; GCA_001570385_05482; GCA_001570385_05483; GCA_001570385_05484; GCA_001570385_05720; GCA_001570385_05722; GCA_001570385_05723; GCA_001570385_05950; GCA_001570385_05951; GCA_001570385_06054; GCA_001570385_06689; GCA_001570385_06690; GCA_001570385_06691; GCA_001570385_06692; GCA_001570385_06735; GCA_001570385_06736; GCA_001570385_06737; GCA_001570385_06738; GCA_001570385_06739; GCA_001570385_06740; GCA_001570385_07327; GCA_001570385_07329; GCA_001570385_07330; GCA_001570385_07331; GCA_001570385_07884; GCA_001570385_07953; GCA_001570385_08089; GCA_001570385_08091
Mostly uncharacterized, incl. NACHT domain, and F5/8 type C domain: GCA_001570385_00746; GCA_001570385_01215; GCA_001570385_01216; GCA_001570385_01217; GCA_001570385_02001; GCA_001570385_03425; GCA_001570385_03601; GCA_001570385_05055; GCA_001570385_05236; GCA_001570385_05482; GCA_001570385_05483; GCA_001570385_05484; GCA_001570385_06054; GCA_001570385_06689; GCA_001570385_06690; GCA_001570385_06691; GCA_001570385_06692; GCA_001570385_06735; GCA_001570385_06736; GCA_001570385_06737; GCA_001570385_06738; GCA_001570385_06739; GCA_001570385_06740; GCA_001570385_07327; GCA_001570385_07329; GCA_001570385_07330; GCA_001570385_07331; GCA_001570385_07884; GCA_001570385_07953; GCA_001570385_08089; GCA_001570385_08091
Mostly uncharacterized, incl. F5/8 type C domain, and Domain of unknown function (DUF4386): GCA_001570385_00746; GCA_001570385_03425; GCA_001570385_03601; GCA_001570385_05055; GCA_001570385_05236; GCA_001570385_06054; GCA_001570385_06689; GCA_001570385_06690; GCA_001570385_06691; GCA_001570385_06692; GCA_001570385_06735; GCA_001570385_06736; GCA_001570385_06737; GCA_001570385_06738; GCA_001570385_06739; GCA_001570385_06740; GCA_001570385_07327; GCA_001570385_07329; GCA_001570385_07330; GCA_001570385_07331; GCA_001570385_07884; GCA_001570385_07953; GCA_001570385_08089; GCA_001570385_08091
Mostly uncharacterized, incl. F5/8 type C domain, and Domain of unknown function (DUF4386): GCA_001570385_00746; GCA_001570385_03425; GCA_001570385_03601; GCA_001570385_05055; GCA_001570385_05236; GCA_001570385_06054; GCA_001570385_06735; GCA_001570385_06736; GCA_001570385_06737; GCA_001570385_06738; GCA_001570385_06739; GCA_001570385_06740; GCA_001570385_07884; GCA_001570385_07953; GCA_001570385_08089; GCA_001570385_08091
Mixed, incl. F5/8 type C domain, and Domain of unknown function (DUF4386): GCA_001570385_03601; GCA_001570385_05236; GCA_001570385_07884; GCA_001570385_07953; GCA_001570385_08089; GCA_001570385_08091
Mixed, incl. Dipeptidyl peptidase IV (DPP IV) N-terminal region, and Beta-lactamase: GCA_001570385_06735; GCA_001570385_06736; GCA_001570385_06737; GCA_001570385_06738; GCA_001570385_06739; GCA_001570385_06740
Mixed, incl. NACHT domain, and DDE transposase sub-family: GCA_001570385_01215; GCA_001570385_01216; GCA_001570385_01217; GCA_001570385_02001; GCA_001570385_05482; GCA_001570385_05483; GCA_001570385_05484
Naphthalene degradation, and Bacterial regulatory proteins, tetR family: GCA_001570385_00307; GCA_001570385_00308; GCA_001570385_02278; GCA_001570385_05950; GCA_001570385_05951
Mixed, incl. SPW repeat, and Mannosidase activity: GCA_001570385_00497; GCA_001570385_01448; GCA_001570385_01449; GCA_001570385_01450; GCA_001570385_05230; GCA_001570385_05231; GCA_001570385_05232
Mixed, incl. Bacterial PH domain, and DUF218 domain: GCA_001570385_02579; GCA_001570385_02580; GCA_001570385_02581; GCA_001570385_02582; GCA_001570385_02583; GCA_001570385_02584; GCA_001570385_02585; GCA_001570385_03226; GCA_001570385_03227; GCA_001570385_03228; GCA_001570385_03229; GCA_001570385_03230; GCA_001570385_03231; GCA_001570385_05036
Mixed, incl. Bacterial PH domain, and Tail specific protease: GCA_001570385_02579; GCA_001570385_02580; GCA_001570385_02581; GCA_001570385_02582; GCA_001570385_02583; GCA_001570385_02584; GCA_001570385_02585; GCA_001570385_05036
Mixed, incl. 3,4-dihydroxybenzoate metabolic process, and Mandelate racemase / muconate lactonizing enzyme, N-terminal domain: GCA_001570385_02607; GCA_001570385_05834; GCA_001570385_05835; GCA_001570385_05836; GCA_001570385_05840
Bacterial PH domain, and Histidine kinase: GCA_001570385_03227; GCA_001570385_03228; GCA_001570385_03229; GCA_001570385_03230; GCA_001570385_03231
